Organism: Mesobacillus campisalis. Proteins placed by automatic annotation (unreviewed entries).

Sub-pathway: malonyl-CoA from acetyl-CoA
Step 1 of 1: biotin carboxylase (EC 6.3.4.14). Genes: WQ57_25290 (A0A0M2SK41)
  N(6)-biotinyl-L-lysyl-[protein] + hydrogencarbonate + ATP = N(6)-carboxybiotinyl-L-lysyl-[protein] + ADP + phosphate + H(+) [RHEA:13501]
Step 1 of 1: acetyl-CoA carboxytransferase (EC 2.1.3.15). Genes: accD (WQ57_09125, A0A0M2SXC3), accA (WQ57_09120, A0A0M2T0I9)
  N(6)-carboxybiotinyl-L-lysyl-[protein] + acetyl-CoA = N(6)-biotinyl-L-lysyl-[protein] + malonyl-CoA [RHEA:54728]

Pathway: malonyl-CoA biosynthesis (lipid metabolism) in Mesobacillus campisalis.
